# Amino acid metabolism > biosynthesis > glutamate family > glutamate-derived amino acids > proline > alternative pathway > ornithine aminotransferase

Organism: Trifolium pratense
Source: MapMan bin assignment (PLAZA 5.0)

Genes assigned to this bin (1):
- TPR.G13303

Identifier: 4.1.1.1.4.2.2
Parent bin: Amino acid metabolism > biosynthesis > glutamate family > glutamate-derived amino acids > proline > alternative pathway
